A6JW94
Organism: Rattus norvegicus (translated from human by orthology)
Modification: phosphorylation
Evidence: text mining, prediction, high-throughput screens or automatic expansion of pathway diagrams; not curated as such by hand; the effect may be indirect

Proteins and sites reported downstream:
Akt1: Ser473 [BEL-Large-Corpus, REACH; PMID 17721885, 29432553]
Akt2: Ser474 [REACH; PMID 27796348]
Cdk1: Thr14 [REACH; PMID 20798132]; Tyr15 [REACH; PMID 20798132]
Egfr: Tyr1068 [REACH; PMID 18687633]
Foxo1: Ser250 [REACH; PMID 18590693]
Gsk3b: Ser9 [REACH; PMID 23250356]
Ikbkb: Ser181 [RLIMS-P; PMID 18240344]
Irs1: Ser302 [REACH, Sparser; PMID 21145844, 21809331, 25352752, 25566193, 26527864, 26906453, 27514532]; Ser318 [REACH; PMID 26527864]; Tyr608 [REACH; PMID 22241293]; Ser612 [RLIMS-P; PMID 15044323]; Ser632 [REACH, RLIMS-P; PMID 12765939, 19823764, 25566193]; Ser635 [REACH; PMID 25566193]; Ser789 [REACH; PMID 23607966]; Tyr895 [REACH; PMID 23607966]
Irs2: Ser574 [REACH; PMID 22912850]